Organism: Glossina palpalis gambiensis. Proteins placed by automatic annotation (unreviewed entries).

Member: trimethyllysine dioxygenase (EC 1.14.11.8). Genes: GPPI049764 (A0A1B0C5L4)
  N(6),N(6),N(6)-trimethyl-L-lysine + 2-oxoglutarate + O2 = (3S)-3-hydroxy-N(6),N(6),N(6)-trimethyl-L-lysine + succinate + CO2 [RHEA:14181]

Pathway: carnitine biosynthesis (amine and polyamine biosynthesis) in Glossina palpalis gambiensis.
